MapMan bin: Multi-process regulation > calcium-dependent signalling > CBL-CIPK calcium sensor and kinase complex > calcium sensor (CBL)
Species: Marchantia polymorpha
Database: MapMan bin assignment (MapMan store resource 538)
Identifier: 27.8.6.1
Parent bin: Multi-process regulation > calcium-dependent signalling > CBL-CIPK calcium sensor and kinase complex

Genes assigned to this bin (3):
- mapoly0134s0040
- mapoly0015s0061
- mapoly0066s0053
